Methylglyoxal degradation in Thalassarche chlororhynchos

Class: Secondary metabolite metabolism. Proteins placed by automatic annotation (unreviewed entries).

Sub-pathway: (R)-lactate from methylglyoxal
Step 1 of 2: lactoylglutathione lyase (EC 4.4.1.5). Genes: Glo1 (THACHL_R08205, A0A7L3J7E9)
  (R)-S-lactoylglutathione = methylglyoxal + glutathione [RHEA:19069]
